CDP-diacylglycerol biosynthesis in Actinomadura verrucosospora

Class: Phospholipid metabolism. Proteins placed by automatic annotation (unreviewed entries).

Sub-pathway: CDP-diacylglycerol from sn-glycerol 3-phosphate
Step 3 of 3: phosphatidate cytidylyltransferase (EC 2.7.7.41). Genes: ACTIVE_7692 (A0A7D3VZM0)
  a 1,2-diacyl-sn-glycero-3-phosphate + CTP + H(+) = a CDP-1,2-diacyl-sn-glycerol + diphosphate [RHEA:16229]
